PpGpp biosynthesis in Gordonibacter massiliensis (ex Traore et al. 2017)

Class: Purine metabolism. Proteins placed by automatic annotation (unreviewed entries).

Sub-pathway: ppGpp from GTP
Step 1 of 2: GTP diphosphokinase (EC 2.7.6.5). Genes: H7313_03060 (A0A842JGY5)
  GTP + ATP = guanosine 3'-diphosphate 5'-triphosphate + AMP [RHEA:22088]
